C5-Branched dibasic acid metabolism - Vibrio sinaloensis
KEGG pathway vsi00660
Organism: Vibrio sinaloensis (Prokaryotes > Bacteria > other Gammaproteobacteria > Vibrio)
Genes are placed on KEGG's reference pathway by orthology. The organism may not use every step.
Only part of this genome's gene assignments is listed here.
Class: Metabolism > Carbohydrate metabolism

[Isoleucine biosynthesis, pyruvate => 2-oxobutanoate (module M00535, partly present)]
1) Pyruvate => (R)-2-Methylmalate. Reaction R07399.
2) (R)-2-Methylmalate <=> 2-Methylmaleate. (R)-2-Methylmalate <=> 2-Methylmaleate + H2O (R03896, EC 4.2.1.35). Catalysed by 3-isopropylmalate/(R)-2-methylmalate dehydratase large subunit: leuC (MTO69_02105); 3-isopropylmalate/(R)-2-methylmalate dehydratase small subunit: leuD (MTO69_02100).
3) 2-Methylmaleate <=> D-erythro-3-Methylmalate. 2-Methylmaleate + H2O <=> D-erythro-3-Methylmalate (R03898, EC 4.2.1.35). Catalysed by 3-isopropylmalate/(R)-2-methylmalate dehydratase large subunit: leuC; 3-isopropylmalate/(R)-2-methylmalate dehydratase small subunit: leuD.
4) D-erythro-3-Methylmalate <=> 2-Oxobutanoate. 2-Oxobutanoate + CO2 + NADH + H+ <=> D-erythro-3-Methylmalate + NAD+ (R00994, EC 1.1.1.85). Catalysed by 3-isopropylmalate dehydrogenase: leuB (MTO69_02110).

[Further reactions]
- Pyruvate => (S)-2-Acetolactate. (S)-2-Acetolactate + CO2 <=> 2 Pyruvate (R00226, EC 2.2.1.6). Catalysed by acetolactate synthase I/II/III large subunit: ilvG (MTO69_00105), MTO69_02140; acetolactate synthase I/III small subunit: ilvN (MTO69_02145); acetolactate synthase II small subunit: ilvM (MTO69_00100).
- Itaconate <=> Itaconyl-CoA. ATP + Itaconate + CoA <=> ADP + Orthophosphate + Itaconyl-CoA (R02404, EC 6.2.1.5). Catalysed by succinyl-CoA synthetase alpha subunit: sucD (MTO69_09705); succinyl-CoA synthetase beta subunit: sucC (MTO69_09710).
